Carbohydrate-active enzymes of one genome, by CAZy family (locus or protein name [GenBank protein]).
Glycoside Hydrolases (GH) in 418 proteins; GlycosylTransferases (GT) in 575 proteins; Polysaccharide Lyases (PL) in 33 proteins; Carbohydrate Esterases (CE) in 58 proteins; Auxiliary Activitys (AA) in 69 proteins; Carbohydrate-Binding Modules (CBM) in 126 proteins

GH1
  NMG60_11037180 [XAR56624.1]
  NMG60_11030894 (fragment) [XAR48162.1]
  NMG60_11029392 [XAR54322.1]
  NMG60_11029395 [XAR54325.1]
  NMG60_11009318 [XAR65263.1]
  NMG60_11029394 [XAR54324.1]
  NMG60_11029391 (fragment) [XAR54321.1]
  NMG60_11024116 [XAR63947.1]
  NMG60_11029389 [XAR54319.1]
  NMG60_11013836 [XAR58445.1]
  NMG60_11029393 [XAR54323.1]
  NMG60_11037107 (fragment) [XAR56567.1]
  NMG60_11029405 [XAR54328.1]
  NMG60_11003469 (fragment) [XAR68369.1]
  NMG60_11026317 [XAR57992.1]
  NMG60_11032996 [XAR49717.1]
  NMG60_11030891 (fragment) [XAR48159.1]
  NMG60_11024115 [XAR63946.1]
  NMG60_11036166 [XAR55927.1]
  NMG60_11033644 (fragment) [XAR60322.1]
  NMG60_11037109 [XAR56568.1]
  NMG60_11013835 [XAR58444.1]
  NMG60_11033645 [XAR60323.1]
  NMG60_11030893 (fragment) [XAR48161.1]
  NMG60_11029404 [XAR54327.1]
  NMG60_11029387 (fragment) [XAR54318.1]
  NMG60_11023327 (fragment) [XAR63408.1]
  NMG60_11029390 [XAR54320.1]
  NMG60_11023330 [XAR63411.1]
  NMG60_11030890 (fragment) [XAR48158.1]
  NMG60_11035009 [XAR61333.1]
  NMG60_11009793 (fragment) [XAR65624.1]
  NMG60_11023328 [XAR63409.1]
  NMG60_11011818 [XAR65846.1]
  NMG60_11030892 (fragment) [XAR48160.1]
  NMG60_11023329 [XAR63410.1]
GH2
  NMG60_11032188 [XAR49117.1]
  NMG60_11020741 [XAR52593.1]
  NMG60_11023494 [XAR63530.1]
GH3
  NMG60_11025019 (fragment) [XAR57021.1]
  NMG60_11023568 [XAR63581.1]
  NMG60_11036118 [XAR55885.1]
  NMG60_11019082 [XAR72446.1]
  NMG60_11016836 [XAR62177.1]
  NMG60_11008673 [XAR64820.1]
  NMG60_11016837 [XAR62178.1]
  NMG60_11036123 [XAR55890.1]
  NMG60_11034182 [XAR60706.1]
  NMG60_11032946 [XAR49679.1]
  NMG60_11033513 [XAR60237.1]
  NMG60_11014516 [XAR58932.1]
  NMG60_11008724 [XAR64851.1]
  NMG60_11034184 [XAR60707.1]
  NMG60_11019779 [XAR72962.1]
  NMG60_11001608 [XAR69865.1]
  NMG60_11019081 [XAR72445.1]
  NMG60_11015506 [XAR59610.1]
  NMG60_11035091 [XAR61399.1]
  NMG60_11025018 (fragment) [XAR57020.1]
  NMG60_11031439 (fragment) [XAR48573.1]
  NMG60_11021473 [XAR53074.1]
  NMG60_11032632 (fragment) [XAR49426.1]
  NMG60_11006079 [XAR51447.1]
  NMG60_11033506 [XAR60231.1]
GH5
  NMG60_11024365 [XAR64137.1]
  NMG60_11016843 [XAR62182.1]
  NMG60_11031452 [XAR48580.1]
  NMG60_11035857 [XAR55689.1]
  NMG60_11027029 [XAR70241.1]
  NMG60_11016842 [XAR62181.1]
  NMG60_11027027 [XAR70239.1]
  NMG60_11024831 [XAR64472.1]
  NMG60_11007951 [XAR73846.1]
  NMG60_11002994 [XAR68016.1]
  NMG60_11035904 [XAR55724.1]
  NMG60_11035858 (fragment) [XAR55690.1]
  NMG60_11015496 [XAR59604.1]
  NMG60_11035595 [XAR55511.1]
  NMG60_11016241 [XAR61737.1]
GH9
  NMG60_11019522 [XAR72769.1]
  NMG60_11024435 (fragment) [XAR64188.1]
  NMG60_11014750 [XAR59099.1]
  NMG60_11032314 [XAR49205.1]
  NMG60_11007872 [XAR73785.1]
  NMG60_11035047 [XAR61363.1]
  NMG60_11023684 [XAR63661.1]
  NMG60_11032898 [XAR49633.1]
  NMG60_11035385 [XAR55334.1]
  NMG60_11025716 (fragment) [XAR57539.1]
  NMG60_11019851 (fragment) [XAR73012.1]
  NMG60_11017730 [XAR62834.1]
  NMG60_11030480 [XAR55094.1]
  NMG60_11017731 [XAR62835.1]
  NMG60_11016157 [XAR61671.1]
  NMG60_11026856 [XAR70101.1]
  NMG60_11018231 [XAR71804.1]
  NMG60_11008850 [XAR64945.1]
  NMG60_11037311 [XAR56728.1]
  NMG60_11036589 [XAR56207.1]
GH9+CBM49
  NMG60_11021685 (fragment) [XAR53221.1]
  NMG60_11026958 [XAR70183.1]
  NMG60_11030536 [XAR55131.1]
GH10
  NMG60_11021425 [XAR53038.1]
  NMG60_11015803 [XAR59823.1]
  NMG60_11015800 [XAR59820.1]
GH13
  NMG60_11016427 (fragment) [XAR61884.1]
  NMG60_11016044 [XAR61586.1]
  NMG60_11001416 (fragment) [XAR69715.1]
  NMG60_11016048 [XAR61587.1]
  NMG60_11002199 [XAR67435.1]
  NMG60_11016426 [XAR61883.1]
GH14
  NMG60_11003078 [XAR68077.1]
  NMG60_11029808 [XAR54597.1]
  NMG60_11030184 [XAR54865.1]
  NMG60_11017572 [XAR62715.1]
  NMG60_11027479 [XAR70578.1]
  NMG60_11027748 [XAR70766.1]
  NMG60_11022870 [XAR63061.1]
  NMG60_11026917 [XAR70147.1]
  NMG60_11022871 (fragment) [XAR63062.1]
GH16
  NMG60_11013442 [XAR67030.1]
  NMG60_11023239 [XAR63333.1]
  NMG60_11024614 [XAR64320.1]
  NMG60_11005265 [XAR50818.1]
  NMG60_11019056 [XAR72429.1]
  NMG60_11014906 [XAR59201.1]
  NMG60_11031025 [XAR48268.1]
  NMG60_11021308 [XAR52959.1]
  NMG60_11026527 (fragment) [XAR58131.1]
  NMG60_11021309 [XAR52960.1]
  NMG60_11014238 [XAR58732.1]
  NMG60_11006036 (fragment) [XAR51415.1]
  NMG60_11029314 (fragment) [XAR54261.1]
  NMG60_11026529 [XAR58133.1]
  NMG60_11030764 [XAR48058.1]
  NMG60_11030054 [XAR54767.1]
  NMG60_11012935 [XAR66642.1]
  NMG60_11021891 [XAR53359.1]
  NMG60_11009017 [XAR65055.1]
  NMG60_11029101 [XAR54095.1]
  NMG60_11021046 [XAR52789.1]
  NMG60_11005741 [XAR51185.1]
  NMG60_11026530 [XAR58134.1]
  NMG60_11003067 (fragment) [XAR68067.1]
  NMG60_11035498 [XAR55431.1]
  NMG60_11017292 [XAR62511.1]
  NMG60_11027608 [XAR70676.1]
  NMG60_11017293 [XAR62512.1]
  NMG60_11023751 [XAR63715.1]
  NMG60_11000630 [XAR69147.1]
  NMG60_11022449 [XAR53768.1]
  NMG60_11023746 [XAR63710.1]
  NMG60_11015639 [XAR59703.1]
  NMG60_11031723 [XAR48785.1]
  NMG60_11021047 [XAR52790.1]
  NMG60_11019055 [XAR72428.1]
  NMG60_11006035 [XAR51414.1]
  NMG60_11031724 (fragment) [XAR48786.1]
  NMG60_11003068 (fragment) [XAR68068.1]
  NMG60_11026528 [XAR58132.1]
  NMG60_11012937 (fragment) [XAR66644.1]
  NMG60_11005740 [XAR51184.1]
  NMG60_11026531 [XAR58135.1]
  NMG60_11006034 [XAR51413.1]
  NMG60_11028692 [XAR71437.1]
  NMG60_11031726 [XAR48787.1]
  NMG60_11001340 [XAR69654.1]
  NMG60_11033247 [XAR60024.1]
GH17
  NMG60_11026868 [XAR70111.1]
  NMG60_11033394 (fragment) [XAR60142.1]
  NMG60_11001100 [XAR69494.1]
  NMG60_11001068 [XAR69475.1]
  NMG60_11030620 [XAR55196.1]
  NMG60_11015147 [XAR59343.1]
  NMG60_11002673 [XAR67777.1]
  NMG60_11013253 [XAR66883.1]
  NMG60_11018422 [XAR71960.1]
  NMG60_11020122 [XAR52187.1]
  NMG60_11004899 [XAR50546.1]
GH17+CBM43
  NMG60_11025850 [XAR57636.1]
  NMG60_11022481 [XAR53797.1]
  NMG60_11017821 [XAR62901.1]
  NMG60_11026549 [XAR58148.1]
  NMG60_11005667 [XAR51124.1]
  NMG60_11009837 [XAR65659.1]
  NMG60_11018503 [XAR72015.1]
  NMG60_11014291 [XAR58761.1]
  NMG60_11016289 [XAR61774.1]
  NMG60_11017311 (fragment) [XAR62524.1]
  NMG60_11018774 [XAR72208.1]
  NMG60_11015972 [XAR61522.1]
  NMG60_11007357 [XAR73400.1]
  NMG60_11003878 [XAR68673.1]
  NMG60_11033139 [XAR59948.1]
  NMG60_11018775 [XAR72209.1]
  NMG60_11002176 [XAR67420.1]
  NMG60_11035369 [XAR55325.1]
  NMG60_11034271 [XAR60774.1]
  NMG60_11025894 [XAR57658.1]
  NMG60_11021798 [XAR53296.1]
  NMG60_11013495 [XAR67067.1]
  NMG60_11017029 [XAR62311.1]
  NMG60_11005110 [XAR50711.1]
  NMG60_11015399 [XAR59535.1]
  NMG60_11006193 (fragment) [XAR51540.1]
  NMG60_11037312 [XAR56729.1]
GH18
  NMG60_11017056 [XAR62332.1]
  NMG60_11033931 [XAR60518.1]
  NMG60_11014665 [XAR59039.1]
  NMG60_11013125 (fragment) [XAR66789.1]
  NMG60_11014666 [XAR59040.1]
  NMG60_11014664 [XAR59038.1]
  NMG60_11013122 [XAR66786.1]
  NMG60_11014650 [XAR59033.1]
  NMG60_11033926 [XAR60513.1]
GH19
  NMG60_11019894 [XAR73042.1]
  NMG60_11007768 [XAR73704.1]
  NMG60_11028270 [XAR71140.1]
  NMG60_11031664 [XAR48745.1]
GH20
  NMG60_11012506 [XAR66318.1]
  NMG60_11011793 [XAR65834.1]
  NMG60_11029347 [XAR54287.1]
  NMG60_11023283 [XAR63371.1]
GH27
  NMG60_11024846 [XAR64480.1]
  NMG60_11021565 [XAR53143.1]
  NMG60_11001524 [XAR69800.1]
  NMG60_11018315 [XAR71871.1]
GH28
  NMG60_11001039 [XAR69456.1]
  NMG60_11003196 (fragment) [XAR68161.1]
  NMG60_11031579 [XAR48683.1]
  NMG60_11009047 (fragment) [XAR65079.1]
  NMG60_11004915 (fragment) [XAR50560.1]
  NMG60_11026961 [XAR70186.1]
  NMG60_11035162 [XAR61456.1]
  NMG60_11004772 (fragment) [XAR50442.1]
  NMG60_11028074 [XAR71005.1]
  NMG60_11025038 [XAR57037.1]
  NMG60_11003680 (fragment) [XAR68532.1]
  NMG60_11003199 [XAR68163.1]
  NMG60_11001040 [XAR69457.1]
  NMG60_11029456 [XAR54364.1]
  NMG60_11030469 [XAR55086.1]
  NMG60_11003197 [XAR68162.1]
  NMG60_11007024 [XAR73153.1]
  NMG60_11030533 [XAR55129.1]
  NMG60_11029012 [XAR54031.1]
  NMG60_11013785 [XAR58401.1]
  NMG60_11028073 [XAR71004.1]
  NMG60_11009059 [XAR65090.1]
  NMG60_11024931 [XAR56954.1]
  NMG60_11005629 (fragment) [XAR51094.1]
  NMG60_11023388 [XAR63450.1]
  NMG60_11013274 (fragment) [XAR66899.1]
  NMG60_11033021 [XAR49735.1]
  NMG60_11028021 [XAR70963.1]
  NMG60_11008266 [XAR64540.1]
  NMG60_11003723 [XAR68555.1]
  NMG60_11013693 [XAR67215.1]
  NMG60_11029461 [XAR54367.1]
  NMG60_11003195 [XAR68160.1]
  NMG60_11002660 [XAR67767.1]
  NMG60_11030785 [XAR48076.1]
  NMG60_11032365 (fragment) [XAR49240.1]
  NMG60_11009046 [XAR65078.1]
GH29
  NMG60_11033238 [XAR60015.1]
  NMG60_11018185 [XAR71774.1]
GH31
  NMG60_11027710 [XAR70737.1]
  NMG60_11036492 [XAR56139.1]
  NMG60_11027711 [XAR70738.1]
  NMG60_11001223 [XAR69576.1]
  NMG60_11027713 [XAR70739.1]
  NMG60_11007013 [XAR73145.1]
  NMG60_11018970 [XAR72358.1]
  NMG60_11036033 [XAR55823.1]
  NMG60_11012735 [XAR66477.1]
  NMG60_11003512 [XAR68408.1]
GH32
  NMG60_11004116 [XAR49931.1]
  NMG60_11027275 [XAR70429.1]
  NMG60_11008497 [XAR64711.1]
  NMG60_11012245 [XAR66141.1]
  NMG60_11004120 [XAR49935.1]
  NMG60_11018235 [XAR71808.1]
  NMG60_11004117 [XAR49932.1]
  NMG60_11018234 [XAR71807.1]
  NMG60_11027772 [XAR70785.1]
  NMG60_11004118 [XAR49933.1]
  NMG60_11004119 (fragment) [XAR49934.1]
GH33
  NMG60_11005769 [XAR51208.1]
  NMG60_11012995 [XAR66684.1]
GH35
  NMG60_11005640 [XAR51103.1]
  NMG60_11002447 [XAR67615.1]
  NMG60_11005634 [XAR51098.1]
  NMG60_11015475 [XAR59588.1]
  NMG60_11017335 [XAR62545.1]
  NMG60_11033583 [XAR60280.1]
  NMG60_11016206 [XAR61708.1]
  NMG60_11019434 (fragment) [XAR72703.1]
  NMG60_11017339 [XAR62547.1]
  NMG60_11007917 [XAR73820.1]
  NMG60_11017336 [XAR62546.1]
  NMG60_11015723 [XAR59764.1]
  NMG60_11017302 (fragment) [XAR62519.1]
  NMG60_11004132 [XAR49946.1]
  NMG60_11021987 [XAR53436.1]
  NMG60_11017709 [XAR62826.1]
  NMG60_11007133 [XAR73229.1]
  NMG60_11026255 [XAR57938.1]
  NMG60_11002475 [XAR67634.1]
  NMG60_11007134 [XAR73230.1]
  NMG60_11013627 [XAR67166.1]
  NMG60_11015724 [XAR59765.1]
  NMG60_11019432 [XAR72702.1]
  NMG60_11012628 [XAR66402.1]
GH36
  NMG60_11037458 [XAR56837.1]
  NMG60_11001038 [XAR69455.1]
  NMG60_11013229 [XAR66866.1]
  NMG60_11037457 [XAR56836.1]
  NMG60_11026624 [XAR58211.1]
  NMG60_11002961 [XAR67992.1]
  NMG60_11022615 [XAR53893.1]
  NMG60_11006687 [XAR51896.1]
  NMG60_11035126 [XAR61430.1]
  NMG60_11004541 [XAR50262.1]
  NMG60_11003683 [XAR68535.1]
GH37
  NMG60_11030592 [XAR55174.1]
  NMG60_11026908 [XAR70139.1]
  NMG60_11030591 [XAR55173.1]
  NMG60_11030593 [XAR55175.1]
  NMG60_11026912 (fragment) [XAR70143.1]
GH38
  NMG60_11007841 [XAR73763.1]
  NMG60_11007839 [XAR73761.1]
  NMG60_11006545 [XAR51807.1]
  NMG60_11004691 [XAR50386.1]
  NMG60_11006911 [XAR52060.1]
GH43
  NMG60_11005981 [XAR51369.1]
GH47
  NMG60_11025415 [XAR57326.1]
  NMG60_11019106 [XAR72463.1]
  NMG60_11008208 [XAR74047.1]
  NMG60_11003938 [XAR49798.1]
  NMG60_11004382 [XAR50136.1]
GH51
  NMG60_11025665 (fragment) [XAR57502.1]
GH63
  NMG60_11024733 [XAR64412.1]
GH77
  NMG60_11007219 (fragment) [XAR73299.1]
GH79
  NMG60_11009304 [XAR65251.1]
  NMG60_11030114 [XAR54810.1]
  NMG60_11000958 (fragment) [XAR69400.1]
  NMG60_11004200 [XAR50001.1]
  NMG60_11036355 [XAR56057.1]
GH81
  NMG60_11006232 [XAR51568.1]
GH85
  NMG60_11018351 [XAR71899.1]
  NMG60_11012000 [XAR65975.1]
GH89
  NMG60_11023410 [XAR63467.1]
  NMG60_11004378 (fragment) [XAR50133.1]
GH95
  NMG60_11019757 [XAR72944.1]
  NMG60_11021202 [XAR52882.1]
GH100
  NMG60_11022058 [XAR53485.1]
  NMG60_11016138 [XAR61658.1]
  NMG60_11024939 [XAR56961.1]
  NMG60_11032997 [XAR49718.1]
  NMG60_11035771 [XAR55639.1]
  NMG60_11033359 [XAR60108.1]
  NMG60_11020928 (fragment) [XAR52719.1]
  NMG60_11014712 [XAR59072.1]
  NMG60_11022703 [XAR62948.1]
  NMG60_11017521 [XAR62675.1]
GH116
  NMG60_11036703 [XAR56279.1]
  NMG60_11031813 [XAR48848.1]
  NMG60_11017423 [XAR62598.1]
GH123
  NMG60_11016302 [XAR61785.1]
GH146
  NMG60_11033759 [XAR60401.1]
  NMG60_11017119 [XAR62385.1]
  NMG60_11033607 [XAR60296.1]
GH152
  NMG60_11007849 [XAR73769.1]
  NMG60_11026311 [XAR57987.1]
  NMG60_11026309 [XAR57986.1]
  NMG60_11032588 [XAR49400.1]
  NMG60_11007848 [XAR73768.1]
  NMG60_11032153 [XAR49092.1]
  NMG60_11032162 [XAR49095.1]
  NMG60_11006524 [XAR51789.1]
  NMG60_11032150 (fragment) [XAR49091.1]
  NMG60_11000649 [XAR69162.1]
  NMG60_11000342 [XAR68927.1]
  NMG60_11005385 [XAR50918.1]
  NMG60_11019450 (fragment) [XAR72714.1]
  NMG60_11024316 [XAR64105.1]
  NMG60_11024134 [XAR63962.1]
  NMG60_11014618 [XAR59006.1]
  NMG60_11032155 [XAR49093.1]
  NMG60_11016125 [XAR61647.1]
  NMG60_11019446 [XAR72712.1]
  NMG60_11020046 [XAR52132.1]
  NMG60_11019444 [XAR72710.1]
  NMG60_11015797 [XAR59818.1]
  NMG60_11024454 [XAR64201.1]
  NMG60_11000651 (fragment) [XAR69164.1]
  NMG60_11027146 [XAR70326.1]
GH188
  NMG60_11027330 [XAR70475.1]
GHnc
  NMG60_11022751 [XAR62980.1]
  NMG60_11037577 [XAR56920.1]
GHnc+CBM43
  NMG60_11025962 (fragment) [XAR57717.1]
  NMG60_11005960 (fragment) [XAR51358.1]
GHnc+GT64
  NMG60_11018714 [XAR72166.1]
  NMG60_11020287 [XAR52300.1]
GT1
  NMG60_11025685 (fragment) [XAR57517.1]
  NMG60_11000602 (fragment) [XAR69125.1]
  NMG60_11012975 [XAR66669.1]
  NMG60_11015687 (fragment) [XAR59736.1]
  NMG60_11019331 [XAR72623.1]
  NMG60_11025684 [XAR57516.1]
  NMG60_11017306 (fragment) [XAR62521.1]
  NMG60_11014444 (fragment) [XAR58876.1]
  NMG60_11029971 (fragment) [XAR54709.1]
  NMG60_11012976 [XAR66670.1]
  NMG60_11012375 [XAR66225.1]
  NMG60_11029524 [XAR54411.1]
  NMG60_11008863 (fragment) [XAR64956.1]
  NMG60_11015654 [XAR59712.1]
  NMG60_11024277 (fragment) [XAR64073.1]
  NMG60_11005750 (fragment) [XAR51194.1]
  NMG60_11025639 [XAR57480.1]
  NMG60_11004959 [XAR50598.1]
  NMG60_11000664 [XAR69175.1]
  NMG60_11024221 (fragment) [XAR64026.1]
  NMG60_11012977 [XAR66671.1]
  NMG60_11003630 (fragment) [XAR68493.1]
  NMG60_11008018 [XAR73898.1]
  NMG60_11034135 [XAR60668.1]
  NMG60_11006364 [XAR51670.1]
  NMG60_11012374 [XAR66224.1]
  NMG60_11005547 [XAR51044.1]
  NMG60_11029542 [XAR54425.1]
  NMG60_11019333 [XAR72624.1]
  NMG60_11007376 (fragment) [XAR73415.1]
  NMG60_11016312 [XAR61794.1]
  NMG60_11006361 [XAR51668.1]
  NMG60_11029495 (fragment) [XAR54390.1]
  NMG60_11017153 [XAR62410.1]
  NMG60_11000663 [XAR69174.1]
  NMG60_11011872 [XAR65880.1]
  NMG60_11001361 [XAR69672.1]
  NMG60_11009672 [XAR65523.1]
  NMG60_11033771 [XAR60408.1]
  NMG60_11028458 [XAR71273.1]
  NMG60_11033777 [XAR60413.1]
  NMG60_11028944 [XAR53976.1]
  NMG60_11008273 (fragment) [XAR64547.1]
  NMG60_11028253 [XAR71130.1]
  NMG60_11016313 [XAR61795.1]
  NMG60_11012792 [XAR66521.1]
  NMG60_11000665 [XAR69176.1]
  NMG60_11001084 [XAR69484.1]
  NMG60_11034569 [XAR61000.1]
  NMG60_11031160 [XAR48353.1]
  NMG60_11012372 [XAR66222.1]
  NMG60_11025683 [XAR57515.1]
  NMG60_11007491 [XAR73504.1]
  NMG60_11014196 [XAR58704.1]
  NMG60_11018438 (fragment) [XAR71972.1]
  NMG60_11032822 [XAR49574.1]
  NMG60_11006610 [XAR51849.1]
  NMG60_11004180 [XAR49985.1]
  NMG60_11024986 [XAR56993.1]
  NMG60_11023965 [XAR63847.1]
  NMG60_11011871 [XAR65879.1]
  NMG60_11027155 (fragment) [XAR70332.1]
  NMG60_11003629 (fragment) [XAR68492.1]
  NMG60_11006401 [XAR51695.1]
  NMG60_11007490 (fragment) [XAR73503.1]
  NMG60_11026158 (fragment) [XAR57873.1]
  NMG60_11019725 (fragment) [XAR72919.1]
  NMG60_11034278 [XAR60779.1]
  NMG60_11008829 [XAR64928.1]
  NMG60_11008278 (fragment) [XAR64550.1]
  NMG60_11012978 [XAR66672.1]
  NMG60_11003628 [XAR68491.1]
  NMG60_11026156 [XAR57872.1]
  NMG60_11007375 (fragment) [XAR73414.1]
  NMG60_11008017 (fragment) [XAR73897.1]
  NMG60_11001083 [XAR69483.1]
  NMG60_11022760 [XAR62987.1]
  NMG60_11028466 [XAR71278.1]
  NMG60_11020352 [XAR52342.1]
  NMG60_11018068 [XAR71683.1]
  NMG60_11023113 [XAR63239.1]
  NMG60_11018070 [XAR71685.1]
  NMG60_11003389 [XAR68306.1]
  NMG60_11011873 [XAR65881.1]
  NMG60_11021145 [XAR52840.1]
  NMG60_11012793 [XAR66522.1]
  NMG60_11022219 [XAR53603.1]
  NMG60_11031649 (fragment) [XAR48735.1]
  NMG60_11005823 [XAR51252.1]
  NMG60_11004183 [XAR49987.1]
  NMG60_11008016 [XAR73896.1]
  NMG60_11028252 [XAR71129.1]
  NMG60_11009414 [XAR65329.1]
  NMG60_11014232 (fragment) [XAR58726.1]
  NMG60_11017107 [XAR62375.1]
  NMG60_11014445 (fragment) [XAR58877.1]
  NMG60_11025680 [XAR57513.1]
  NMG60_11030521 [XAR55122.1]
  NMG60_11008277 [XAR64549.1]
  NMG60_11019754 [XAR72941.1]
  NMG60_11024577 [XAR64296.1]
  NMG60_11024274 [XAR64070.1]
  NMG60_11018069 [XAR71684.1]
  NMG60_11011869 [XAR65877.1]
  NMG60_11003625 [XAR68489.1]
  NMG60_11004175 [XAR49980.1]
  NMG60_11001079 [XAR69479.1]
  NMG60_11006367 (fragment) [XAR51672.1]
  NMG60_11028724 [XAR71459.1]
  NMG60_11001085 [XAR69485.1]
  NMG60_11031651 [XAR48736.1]
  NMG60_11011870 (fragment) [XAR65878.1]
  NMG60_11000285 (fragment) [XAR68881.1]
  NMG60_11019727 (fragment) [XAR72920.1]
  NMG60_11007486 (fragment) [XAR73499.1]
  NMG60_11027150 (fragment) [XAR70330.1]
  NMG60_11015244 [XAR59413.1]
  NMG60_11004176 [XAR49981.1]
  NMG60_11007487 [XAR73500.1]
  NMG60_11009230 (fragment) [XAR65204.1]
  NMG60_11028251 [XAR71128.1]
  NMG60_11021143 [XAR52839.1]
  NMG60_11034138 (fragment) [XAR60670.1]
  NMG60_11017254 [XAR62486.1]
  NMG60_11019036 [XAR72410.1]
  NMG60_11019728 [XAR72921.1]
  NMG60_11021534 (fragment) [XAR53121.1]
  NMG60_11019074 (fragment) [XAR72440.1]
  NMG60_11007488 (fragment) [XAR73501.1]
  NMG60_11004177 [XAR49982.1]
  NMG60_11007370 [XAR73409.1]
  NMG60_11023966 [XAR63848.1]
  NMG60_11004963 [XAR50601.1]
  NMG60_11025638 [XAR57479.1]
  NMG60_11029493 [XAR54389.1]
  NMG60_11004179 (fragment) [XAR49984.1]
  NMG60_11026560 (fragment) [XAR58157.1]
  NMG60_11012371 (fragment) [XAR66221.1]
  NMG60_11004182 [XAR49986.1]
  NMG60_11008276 (fragment) [XAR64548.1]
  NMG60_11012373 [XAR66223.1]
  NMG60_11001082 [XAR69482.1]
GT2
  NMG60_11022600 [XAR53884.1]
  NMG60_11025507 [XAR57379.1]
  NMG60_11006568 [XAR51825.1]
  NMG60_11032031 [XAR49015.1]
  NMG60_11025511 [XAR57381.1]
  NMG60_11005674 [XAR51128.1]
  NMG60_11008376 [XAR64625.1]
  NMG60_11030568 (fragment) [XAR55156.1]
  NMG60_11035067 [XAR61380.1]
  NMG60_11017859 [XAR71531.1]
  NMG60_11021107 [XAR52822.1]
  NMG60_11030567 (fragment) [XAR55155.1]
  NMG60_11005676 [XAR51129.1]
  NMG60_11007149 (fragment) [XAR73242.1]
  NMG60_11008377 [XAR64626.1]
  NMG60_11027911 [XAR70876.1]
  NMG60_11029444 [XAR54358.1]
  NMG60_11017265 [XAR62495.1]
  NMG60_11028014 (fragment) [XAR70956.1]
  NMG60_11030569 (fragment) [XAR55157.1]
  NMG60_11025513 [XAR57382.1]
  NMG60_11037405 [XAR56801.1]
  NMG60_11034465 [XAR60922.1]
  NMG60_11015027 [XAR59276.1]
  NMG60_11012873 [XAR66591.1]
  NMG60_11026923 (fragment) [XAR70153.1]
  NMG60_11030056 [XAR54769.1]
  NMG60_11031546 [XAR48657.1]
  NMG60_11030566 (fragment) [XAR55154.1]
  NMG60_11030570 [XAR55158.1]
  NMG60_11000918 [XAR69369.1]
  NMG60_11037407 [XAR56803.1]
  NMG60_11016572 [XAR62003.1]
  NMG60_11001395 [XAR69698.1]
  NMG60_11003952 [XAR49805.1]
  NMG60_11012459 [XAR66282.1]
  NMG60_11037406 [XAR56802.1]
  NMG60_11031266 [XAR48444.1]
  NMG60_11015604 [XAR59683.1]
  NMG60_11014296 [XAR58765.1]
  NMG60_11037408 [XAR56804.1]
  NMG60_11019948 [XAR73084.1]
  NMG60_11034660 (fragment) [XAR61062.1]
  NMG60_11019986 [XAR52087.1]
  NMG60_11007148 (fragment) [XAR73241.1]
  NMG60_11034659 [XAR61061.1]
  NMG60_11008378 [XAR64627.1]
  NMG60_11026035 [XAR57778.1]
  NMG60_11024598 [XAR64312.1]
  NMG60_11022598 (fragment) [XAR53883.1]
  NMG60_11018505 [XAR72017.1]
  NMG60_11023385 [XAR63448.1]
  NMG60_11031829 [XAR48864.1]
  NMG60_11013061 [XAR66738.1]
  NMG60_11016002 [XAR61548.1]
  NMG60_11033330 [XAR60087.1]
  NMG60_11014148 [XAR58666.1]
  NMG60_11000617 [XAR69137.1]
  NMG60_11037409 [XAR56805.1]
  NMG60_11035410 (fragment) [XAR55359.1]
  NMG60_11020266 [XAR52287.1]
GT2+GT2
  NMG60_11031540 (fragment) [XAR48652.1]
GT4
  NMG60_11027758 [XAR70774.1]
  NMG60_11035048 [XAR61364.1]
  NMG60_11002625 [XAR67738.1]
  NMG60_11031794 [XAR48833.1]
  NMG60_11018368 (fragment) [XAR71914.1]
  NMG60_11008574 [XAR64760.1]
  NMG60_11033970 [XAR60549.1]
  NMG60_11037001 [XAR56487.1]
  NMG60_11022122 [XAR53531.1]
  NMG60_11001550 [XAR69825.1]
  NMG60_11000233 [XAR68847.1]
  NMG60_11005654 [XAR51114.1]
  NMG60_11013217 [XAR66858.1]
  NMG60_11022939 (fragment) [XAR63111.1]
  NMG60_11024389 [XAR64149.1]
  NMG60_11007926 [XAR73828.1]
  NMG60_11035837 [XAR55680.1]
  NMG60_11005307 [XAR50856.1]
  NMG60_11007648 [XAR73616.1]
  NMG60_11036954 [XAR56458.1]
  NMG60_11008575 (fragment) [XAR64761.1]
  NMG60_11013794 [XAR58409.1]
  NMG60_11003343 [XAR68269.1]
  NMG60_11029085 [XAR54081.1]
  NMG60_11004982 [XAR50615.1]
  NMG60_11026242 [XAR57930.1]
  NMG60_11025059 [XAR57050.1]
  NMG60_11014542 [XAR58948.1]

Name of this entry: Bertholletia excelsa (part 1 of 2).